Organism: Zea mays CML333
Source: MaizeGDB_E2P2_CML333 E2P2 pathway table (computationally predicted pathway/genome database)

Reaction steps:
1. β-D-fructofuranose 6-phosphate <=> D-mannopyranose 6-phosphate (EC 5.3.1.8)
   enzyme: mannose-6-phosphate isomerase, encoded by Zm00026ab125930, Zm00026ab168710, Zm00026ab338490
2. D-mannopyranose 6-phosphate + NADPH + H+ => NADP+ + D-mannitol 1-phosphate (EC 1.1.1.224)
   enzyme: mannose-6-phosphate 6-reductase, encoded by Zm00026ab210990
3. H2O + D-mannitol 1-phosphate => phosphate + D-mannitol (EC 3.1.3.22)
   enzyme: mannitol-1-phosphatase, encoded by Zm00026ab112780

Genes (5): Zm00026ab125930, Zm00026ab168710, Zm00026ab338490, Zm00026ab210990, Zm00026ab112780

Pathway name: mannitol biosynthesis

Identifier: PWY-3881
Pathway class: Alditol Biosynthesis
Evidence in the reference record: computational

Summary (from the reference record of this pathway):
Mannitol, a six carbon polyol, is the most widely distributed sugar alcohol in nature and has been reported in more than 100 species of vascular plants. Mannitol is known as a 'compatible solute' because its accumulation does not interfere with normal metabolism. High compatible solute concentrations prevent loss of water or balance salt accumulation; however protection may also occur at concentrations too low for significant osmotic effects. It has been suggested that sugar alcohols, because of their water-like hydroxyl groups, may mimic the structure of water and maintain an artificial sphere of hydration around macromolecules. They have also been postulated as scavengers of activated oxygen species preventing peroxidation of lipids and resulting cell damage. In plants, mannitol comprises a significant portion of the soluble carbohydrates in many species. Mannitol synthesis occurs simultaneously with either sucrose synthesis or with raffinose saccharide synthesis. To date no plants have been found that only produce mannitol. Mannitol is a major photosynthetic product and form of transportable carbohydrate comprising 10 to 60% of the soluble carbohydrates. Additionally, mannitol-producing plants exhibit a high degree of salt tolerance. In higher plants, mannitol biosynthesis occurs via the isomerization of fructose-6-phosphate to mannose-6-phosphate which is in turn converted to mannitol-1-phosphate by the NADPH-dependent mannose-6-phosphate reductase, M6PR. The final step of conversion of mannitol-1-phosphate to mannitol is irreversible. Interestingly, transgenic Arabidopsis plants overexpressing Apium graveolens M6PR were shown to produce mannitol but also a mannitol-derivative: 1-O-β-D-glucopyranosyl-D-mannitol (GPM), one of two constituents of the industrial sweetener isomalt. Incidentally, these transgenic plants were also shown to have increased salt-tolerance without any observed phenotypical defects.
